FAD biosynthesis in Xanthobacter versatilis

Class: Cofactor biosynthesis. Proteins placed by automatic annotation (unreviewed entries).

Sub-pathway: FAD from FMN
Step 1 of 1: FAD synthase (EC 2.7.7.2); riboflavin kinase (EC 2.7.1.26). Genes: Xaut_1843 (A7IGE5)
  FMN + ATP + H(+) = FAD + diphosphate [RHEA:17237]
  riboflavin + ATP = FMN + ADP + H(+) [RHEA:14357]
